Gorai.005G200200 targets (part 3 of 3)
Gossypium raimondii, PlantRegMap

Method: promoter scan with the factor's binding motif, no further support

Genes with the motif in their promoter, continued:
Gorai.006G183100, Gorai.001G017300, Gorai.007G278200, Gorai.007G135600, Gorai.011G231100, Gorai.003G164700, Gorai.005G058200, Gorai.009G395300, Gorai.010G164300, Gorai.005G105400, Gorai.012G044600, Gorai.009G430400, Gorai.005G072700, Gorai.006G262800, Gorai.013G139100, Gorai.008G276100, Gorai.013G267800, Gorai.005G047700, Gorai.005G208700, Gorai.001G061600, Gorai.001G180600, Gorai.001G140000, Gorai.008G087100, Gorai.004G043500, Gorai.010G205000,
Gorai.005G081800, Gorai.004G245000, Gorai.013G251100, Gorai.008G277500, Gorai.011G127000, Gorai.006G098100, Gorai.001G161400, Gorai.010G077000, Gorai.002G139600, Gorai.013G264200, Gorai.010G157100, Gorai.008G173000, Gorai.007G218700, Gorai.006G153200, Gorai.006G086400, Gorai.006G176100, Gorai.009G424700, Gorai.004G083800, Gorai.007G058500, Gorai.003G067500, Gorai.009G208400, Gorai.008G222400, Gorai.002G022600, Gorai.005G229800, Gorai.012G160000,
Gorai.013G145500, Gorai.009G176100, Gorai.013G029300, Gorai.006G049100, Gorai.001G124600, Gorai.009G426600, Gorai.001G269600, Gorai.012G001600, Gorai.002G149100, Gorai.010G114400, Gorai.006G262900, Gorai.010G222900, Gorai.008G282700, Gorai.006G209300, Gorai.009G160100, Gorai.008G174800, Gorai.011G044300, Gorai.010G017300, Gorai.001G243400, Gorai.001G118500, Gorai.011G040100, Gorai.001G225200, Gorai.004G070400, Gorai.001G001600, Gorai.005G169900,
Gorai.007G091800, Gorai.004G259400, Gorai.007G318300, Gorai.008G153400, Gorai.010G160400, Gorai.001G266200, Gorai.009G137600, Gorai.008G292200, Gorai.002G060000, Gorai.006G182900, Gorai.009G255400, Gorai.006G116100, Gorai.013G128300, Gorai.008G102000, Gorai.003G064300, Gorai.006G122400, Gorai.006G249900, Gorai.011G291000, Gorai.004G215900, Gorai.004G225000, Gorai.004G241200, Gorai.002G069500, Gorai.009G181700, Gorai.001G276800, Gorai.009G193400,
Gorai.009G435800, Gorai.010G062800, Gorai.010G202000, Gorai.007G096700, Gorai.004G204000, Gorai.006G107800, Gorai.011G153600, Gorai.005G018700, Gorai.010G097400, Gorai.001G248300, Gorai.001G026900, Gorai.002G163600, Gorai.010G241500, Gorai.006G063800, Gorai.006G167200, Gorai.006G171400, Gorai.009G388400, Gorai.013G267000, Gorai.009G418600, Gorai.011G049500, Gorai.011G055500, Gorai.012G020500, Gorai.001G098900, Gorai.003G068600, Gorai.004G087200,
Gorai.003G172900, Gorai.009G058200, Gorai.013G128400, Gorai.003G118400, Gorai.005G055400, Gorai.007G008600, Gorai.002G028800, Gorai.002G169600, Gorai.011G193800, Gorai.002G024700, Gorai.013G135800, Gorai.003G071900, Gorai.012G158500, Gorai.009G413900, Gorai.005G055500, Gorai.006G268900, Gorai.013G066800, Gorai.005G084900, Gorai.003G138200, Gorai.001G141400, Gorai.002G026200, Gorai.009G347500, Gorai.011G209400, Gorai.008G258700, Gorai.006G181200,
Gorai.009G131500, Gorai.007G100000, Gorai.001G233300, Gorai.010G119100, Gorai.001G096300, Gorai.007G282200, Gorai.006G142800, Gorai.007G358500, Gorai.007G138600, Gorai.010G021500, Gorai.012G130000, Gorai.008G277100, Gorai.004G220100, Gorai.008G131200, Gorai.010G045600, Gorai.001G202900, Gorai.008G090800, Gorai.009G375700, Gorai.009G122100, Gorai.007G146100, Gorai.009G290900, Gorai.012G113500, Gorai.010G100100, Gorai.011G024700, Gorai.001G248600,
Gorai.010G155300, Gorai.005G044700, Gorai.002G031700, Gorai.012G131000, Gorai.007G374800, Gorai.012G144800, Gorai.004G080200, Gorai.009G101900, Gorai.006G085100, Gorai.004G196500, Gorai.007G357800, Gorai.004G194300, Gorai.011G172600, Gorai.002G068400, Gorai.006G149300, Gorai.011G065500, Gorai.007G073000, Gorai.003G181200, Gorai.004G142000, Gorai.003G027900, Gorai.001G053200, Gorai.009G258400, Gorai.013G268000, Gorai.006G015700, Gorai.009G266200,
Gorai.008G081100, Gorai.005G048700, Gorai.004G037200, Gorai.002G265500, Gorai.010G009600, Gorai.007G161000, Gorai.008G075900, Gorai.011G029700, Gorai.002G223700, Gorai.008G114200, Gorai.003G117300, Gorai.007G349900, Gorai.007G144700, Gorai.002G247900, Gorai.005G081500, Gorai.012G133700, Gorai.005G198800, Gorai.004G167700, Gorai.011G071400, Gorai.006G144700, Gorai.007G365600, Gorai.009G244900, Gorai.011G287300, Gorai.009G344200, Gorai.011G091700,
Gorai.012G160500, Gorai.011G037000, Gorai.001G129100, Gorai.001G152400, Gorai.001G217200, Gorai.002G143600, Gorai.011G294100, Gorai.001G042000, Gorai.007G129900, Gorai.007G236200, Gorai.007G240600, Gorai.009G097500, Gorai.011G153500, Gorai.006G086200, Gorai.011G292700, Gorai.005G092600, Gorai.013G132200, Gorai.001G144200, Gorai.002G226700, Gorai.004G060800, Gorai.008G204000, Gorai.008G162600, Gorai.009G339400, Gorai.004G024600, Gorai.010G142200,
Gorai.008G170100, Gorai.002G247600, Gorai.006G013600, Gorai.009G406700, Gorai.005G178700, Gorai.008G271400, Gorai.012G030800, Gorai.009G037000, Gorai.007G262800, Gorai.004G071400, Gorai.011G132600, Gorai.008G132300, Gorai.002G156300, Gorai.003G066600, Gorai.005G214000, Gorai.011G105800, Gorai.005G088000, Gorai.011G019200, Gorai.009G407400, Gorai.002G124900, Gorai.009G048300, Gorai.001G249400, Gorai.012G023200, Gorai.004G005900, Gorai.009G211100,
Gorai.002G136800, Gorai.011G023800, Gorai.006G148900, Gorai.009G189700, Gorai.007G028400, Gorai.001G103900, Gorai.011G274700, Gorai.004G218000, Gorai.008G210800, Gorai.011G164800, Gorai.011G162100, Gorai.007G222300, Gorai.013G255700, Gorai.008G226400, Gorai.007G045900, Gorai.004G045600, Gorai.001G265500, Gorai.008G137800, Gorai.002G197100, Gorai.008G252000, Gorai.005G012700, Gorai.008G056100, Gorai.001G252900, Gorai.007G171900, Gorai.011G116900,
Gorai.011G187200, Gorai.011G126900, Gorai.003G059300, Gorai.004G055000, Gorai.005G260800, Gorai.007G321700, Gorai.013G059500, Gorai.008G048200, Gorai.004G065900, Gorai.007G354000, Gorai.005G136400, Gorai.006G083200, Gorai.011G048800, Gorai.006G000400, Gorai.010G213900, Gorai.006G083400, Gorai.009G190800, Gorai.007G360600, Gorai.002G166600, Gorai.009G102900, Gorai.002G222300, Gorai.007G155100, Gorai.006G273500, Gorai.010G055800, Gorai.013G163400,
Gorai.011G222000, Gorai.006G103600, Gorai.010G234000, Gorai.008G007400, Gorai.004G095800, Gorai.008G079500, Gorai.005G261900, Gorai.009G313700, Gorai.005G252700, Gorai.013G051300, Gorai.010G178900, Gorai.009G022900, Gorai.009G416300, Gorai.010G167600, Gorai.012G156300, Gorai.009G033100, Gorai.006G250300, Gorai.007G065100, Gorai.008G291800, Gorai.011G063000, Gorai.012G005600, Gorai.008G175300, Gorai.005G225700, Gorai.012G010700, Gorai.001G163500,
Gorai.009G046500, Gorai.009G169900, Gorai.006G049400, Gorai.005G010800, Gorai.010G196300, Gorai.001G109300, Gorai.010G049700, Gorai.007G055400, Gorai.012G085700, Gorai.004G198800, Gorai.013G227400, Gorai.013G035200, Gorai.003G030200, Gorai.007G278500, Gorai.008G049700, Gorai.004G030100, Gorai.003G187300, Gorai.008G138200, Gorai.003G108300, Gorai.004G105200, Gorai.010G028400, Gorai.005G022800, Gorai.005G006100, Gorai.003G139900, Gorai.002G168400,
Gorai.008G265200, Gorai.002G134900, Gorai.003G042700, Gorai.012G176100, Gorai.005G068500, Gorai.013G030800, Gorai.003G144100, Gorai.012G055300, Gorai.002G148700, Gorai.002G097300, Gorai.002G223800, Gorai.003G123900, Gorai.004G187200, Gorai.010G125800, Gorai.001G237600, Gorai.009G276400, Gorai.013G139200, Gorai.001G038300, Gorai.003G107600, Gorai.009G382900, Gorai.002G052400, Gorai.002G114800, Gorai.007G129600, Gorai.011G016000, Gorai.004G109500,
Gorai.012G013300, Gorai.009G270500, Gorai.005G213000, Gorai.003G006800, Gorai.005G010700, Gorai.001G041300, Gorai.001G183800, Gorai.011G095700, Gorai.011G025200, Gorai.011G096000, Gorai.004G054200, Gorai.006G008500, Gorai.008G116800, Gorai.009G001200, Gorai.013G070000, Gorai.007G172200, Gorai.007G220500, Gorai.007G007900, Gorai.013G077800, Gorai.009G440000, Gorai.003G134300, Gorai.011G287200, Gorai.006G274400, Gorai.009G037300, Gorai.003G182500,
Gorai.001G008300, Gorai.008G109400, Gorai.008G161300, Gorai.009G278200, Gorai.004G190200, Gorai.013G208600, Gorai.005G193000, Gorai.013G023900, Gorai.004G199600, Gorai.005G130400, Gorai.009G169800, Gorai.008G019900, Gorai.005G201200, Gorai.006G054300, Gorai.012G161600, Gorai.013G142600, Gorai.001G166500, Gorai.013G177900, Gorai.010G152100, Gorai.003G149300, Gorai.004G080600, Gorai.007G148900, Gorai.004G066600, Gorai.009G269500, Gorai.002G023800,
Gorai.006G150200, Gorai.012G132700, Gorai.003G052800, Gorai.007G175900, Gorai.005G172600, Gorai.010G232300, Gorai.011G239000, Gorai.011G233800, Gorai.010G187800, Gorai.001G172500, Gorai.013G156800, Gorai.007G183400, Gorai.005G198000, Gorai.007G035800, Gorai.004G265300, Gorai.002G169900, Gorai.002G148500, Gorai.008G024400, Gorai.005G109500, Gorai.007G058100, Gorai.005G247100, Gorai.007G012700, Gorai.009G404100, Gorai.009G379700, Gorai.004G246900,
Gorai.011G077000, Gorai.009G080000, Gorai.007G034800, Gorai.011G276700, Gorai.002G117300, Gorai.006G060000, Gorai.005G227800, Gorai.007G180700, Gorai.008G128100, Gorai.013G150400, Gorai.010G173100, Gorai.009G234100, Gorai.009G333300, Gorai.013G105400, Gorai.010G256000, Gorai.002G179600, Gorai.013G089500, Gorai.007G069400, Gorai.009G081700, Gorai.007G227400, Gorai.005G143600, Gorai.009G262400, Gorai.002G154500, Gorai.010G105700, Gorai.012G029500,
Gorai.001G135000, Gorai.011G154600, Gorai.007G044300, Gorai.005G065500, Gorai.007G166300, Gorai.011G126600, Gorai.013G262300, Gorai.009G025100, Gorai.008G111100, Gorai.008G011900, Gorai.005G100500, Gorai.011G088900, Gorai.006G218900, Gorai.004G173100, Gorai.003G064400, Gorai.004G243800, Gorai.002G213400, Gorai.008G130400, Gorai.009G093700, Gorai.007G050800, Gorai.004G075000, Gorai.008G108900, Gorai.004G272900, Gorai.005G217700, Gorai.011G216400,
Gorai.002G030600, Gorai.011G015900, Gorai.010G083000, Gorai.009G302900, Gorai.010G058900, Gorai.004G285600, Gorai.006G185400, Gorai.004G117000, Gorai.002G077800, Gorai.006G136000, Gorai.N009900, Gorai.002G013400, Gorai.007G362800, Gorai.N006600, Gorai.009G408400, Gorai.008G253600, Gorai.005G165800, Gorai.006G266400, Gorai.005G145700, Gorai.011G051800, Gorai.011G001200, Gorai.007G185100, Gorai.002G152700, Gorai.007G135700, Gorai.004G169200,
Gorai.001G198200, Gorai.013G212700, Gorai.001G205100, Gorai.007G045200, Gorai.001G242300, Gorai.006G263100, Gorai.012G138500, Gorai.002G039400, Gorai.011G070600, Gorai.011G234100, Gorai.009G020400, Gorai.009G168700, Gorai.011G206900, Gorai.006G214900, Gorai.001G132800, Gorai.013G070300, Gorai.001G150900, Gorai.007G070400, Gorai.012G128700, Gorai.007G027000, Gorai.007G207600, Gorai.005G111600, Gorai.001G042700, Gorai.004G271700, Gorai.013G051100,
Gorai.007G118900, Gorai.007G332500, Gorai.011G108500, Gorai.007G215800, Gorai.004G051300, Gorai.004G181500, Gorai.012G145700, Gorai.004G073400, Gorai.006G117600, Gorai.008G256300, Gorai.005G245600, Gorai.009G180300, Gorai.009G349100, Gorai.013G181900, Gorai.004G189000, Gorai.004G094500, Gorai.007G197800, Gorai.003G062700, Gorai.006G090900, Gorai.010G086500, Gorai.009G439100, Gorai.009G117400, Gorai.004G077600, Gorai.009G289700, Gorai.009G082300,
Gorai.005G189300, Gorai.011G265700, Gorai.004G244000, Gorai.010G014800, Gorai.010G086900, Gorai.008G112300, Gorai.006G185500, Gorai.010G218600, Gorai.008G209200, Gorai.005G004800, Gorai.007G090500, Gorai.001G008200, Gorai.003G068900, Gorai.013G067200, Gorai.008G202900, Gorai.005G171400, Gorai.008G057800, Gorai.012G020200, Gorai.009G351300, Gorai.005G118900, Gorai.009G205400, Gorai.001G046400, Gorai.006G005200, Gorai.009G079300, Gorai.003G181900,
Gorai.007G288500, Gorai.003G015000, Gorai.011G173800, Gorai.011G080200, Gorai.007G116200, Gorai.003G128000, Gorai.009G220200, Gorai.002G110200, Gorai.011G240000, Gorai.001G186600, Gorai.004G172200, Gorai.007G168500, Gorai.010G255900, Gorai.004G140400, Gorai.003G020100, Gorai.009G022200, Gorai.002G258400, Gorai.013G013500, Gorai.011G248700, Gorai.009G079600, Gorai.009G441500, Gorai.007G072100, Gorai.007G284500, Gorai.010G091100, Gorai.001G185300,
Gorai.006G002300, Gorai.013G019700, Gorai.003G180200, Gorai.008G077000, Gorai.002G221200, Gorai.007G191200, Gorai.002G053600, Gorai.005G033300, Gorai.001G198400, Gorai.011G228200, Gorai.010G139800, Gorai.012G055000, Gorai.007G050600, Gorai.007G145700, Gorai.005G185200, Gorai.001G165600, Gorai.006G249800, Gorai.003G126200, Gorai.013G021800, Gorai.004G097300, Gorai.009G016900, Gorai.005G010400, Gorai.004G011100, Gorai.003G046500, Gorai.001G066300,
Gorai.011G101600, Gorai.003G149000, Gorai.007G089700, Gorai.003G174400, Gorai.007G371100, Gorai.006G065900, Gorai.007G134200, Gorai.002G025800, Gorai.006G216500, Gorai.003G044700, Gorai.004G151300, Gorai.004G015700, Gorai.006G113300, Gorai.007G204600, Gorai.001G139400, Gorai.005G263500, Gorai.011G036000, Gorai.007G374300, Gorai.010G059600, Gorai.011G201200, Gorai.006G081000, Gorai.008G026800, Gorai.005G052600, Gorai.007G313400, Gorai.002G168800,
Gorai.005G014000, Gorai.008G097000, Gorai.011G096500, Gorai.011G106800, Gorai.013G220500, Gorai.003G038200, Gorai.009G009500, Gorai.005G246800, Gorai.004G088600, Gorai.004G079800, Gorai.005G005100, Gorai.011G257500, Gorai.012G004800, Gorai.006G263000, Gorai.006G200400, Gorai.008G168100, Gorai.009G319000, Gorai.001G032000, Gorai.007G127900, Gorai.009G003500, Gorai.N009200, Gorai.009G255600, Gorai.003G147800, Gorai.013G013300, Gorai.004G256300,
Gorai.005G076600, Gorai.012G079700, Gorai.013G222700, Gorai.009G025300, Gorai.006G122000, Gorai.008G077900, Gorai.011G198900, Gorai.011G094300, Gorai.013G171300, Gorai.004G106700, Gorai.008G178500, Gorai.007G066100, Gorai.013G218900, Gorai.001G073100, Gorai.009G094200, Gorai.011G275100, Gorai.013G246900, Gorai.003G147300, Gorai.011G230200, Gorai.003G037900, Gorai.008G025400, Gorai.012G037400, Gorai.005G105300, Gorai.002G040100, Gorai.004G197800,
Gorai.011G294600, Gorai.001G119300, Gorai.010G103700, Gorai.004G191000, Gorai.011G216000, Gorai.009G234200, Gorai.006G102200, Gorai.001G130100, Gorai.004G079400, Gorai.001G016300, Gorai.011G285600, Gorai.012G069600, Gorai.007G117400, Gorai.008G066500, Gorai.008G082600, Gorai.003G059600, Gorai.009G147000, Gorai.004G022200, Gorai.002G028900, Gorai.007G061100, Gorai.009G411400, Gorai.001G215000, Gorai.012G100200, Gorai.009G214000, Gorai.001G272400,
Gorai.007G313900, Gorai.004G287200, Gorai.012G010400, Gorai.002G104600, Gorai.010G059500, Gorai.007G015700, Gorai.004G239000, Gorai.006G240700, Gorai.010G005500, Gorai.008G018000, Gorai.003G024600, Gorai.004G088400, Gorai.010G004300, Gorai.010G144800, Gorai.009G454600, Gorai.006G098400, Gorai.008G036400, Gorai.010G158500, Gorai.010G188100, Gorai.012G058600, Gorai.004G074400, Gorai.009G281800, Gorai.013G107700, Gorai.001G056700, Gorai.007G143700,
Gorai.009G348800, Gorai.008G244600, Gorai.011G244600, Gorai.010G181700, Gorai.007G081200, Gorai.009G277400, Gorai.005G043100, Gorai.010G240100, Gorai.005G197700, Gorai.007G055300, Gorai.003G122900, Gorai.005G241200, Gorai.011G244500, Gorai.013G030200, Gorai.005G165200, Gorai.008G222600, Gorai.007G358200, Gorai.012G152400, Gorai.009G338400, Gorai.004G020200, Gorai.013G255100, Gorai.011G039400, Gorai.009G418300, Gorai.008G266400, Gorai.006G231200,
Gorai.011G219800, Gorai.005G199900, Gorai.008G263500, Gorai.002G121400, Gorai.001G014400, Gorai.009G160300, Gorai.013G251600, Gorai.007G150100, Gorai.005G194800, Gorai.013G109800, Gorai.004G024700, Gorai.004G007600, Gorai.008G003400, Gorai.006G097600, Gorai.004G129300, Gorai.012G082400, Gorai.006G020300, Gorai.010G086800, Gorai.007G111400, Gorai.003G087300, Gorai.004G100300, Gorai.003G136800, Gorai.005G267600, Gorai.006G138700, Gorai.007G301900,
Gorai.007G015100, Gorai.011G281400, Gorai.007G320600, Gorai.013G088500, Gorai.012G041800, Gorai.006G133000, Gorai.007G224100, Gorai.005G202900, Gorai.003G029400, Gorai.013G242300, Gorai.012G124700, Gorai.008G230900, Gorai.002G045500, Gorai.004G077500, Gorai.001G006600, Gorai.013G223000, Gorai.010G064100, Gorai.011G029600, Gorai.006G139900, Gorai.005G096700, Gorai.002G146500, Gorai.009G083800, Gorai.013G053500, Gorai.013G076300, Gorai.011G282000,
Gorai.010G006800, Gorai.007G192400, Gorai.007G281900, Gorai.007G174100, Gorai.009G260400, Gorai.005G202000, Gorai.006G157900, Gorai.002G144100, Gorai.010G106600, Gorai.009G015000, Gorai.002G139900, Gorai.008G215200, Gorai.008G201600, Gorai.013G140200, Gorai.006G097900, Gorai.001G048200, Gorai.003G080900, Gorai.001G160900, Gorai.004G268200, Gorai.013G064700, Gorai.010G226600, Gorai.004G280600, Gorai.005G234400, Gorai.007G045400, Gorai.007G150700,
Gorai.011G228900, Gorai.002G173900, Gorai.009G104100, Gorai.006G164700, Gorai.004G084600, Gorai.007G185000, Gorai.009G374700, Gorai.004G031600, Gorai.003G009300, Gorai.005G156100, Gorai.005G199600, Gorai.007G103300, Gorai.005G181400, Gorai.002G230400, Gorai.006G117700, Gorai.007G158600, Gorai.008G089500, Gorai.006G062900, Gorai.002G213200, Gorai.003G060300, Gorai.008G280700, Gorai.002G019700, Gorai.003G060700, Gorai.008G096600, Gorai.002G147700,
Gorai.005G191700, Gorai.009G193500, Gorai.008G184400, Gorai.002G086600, Gorai.003G177200, Gorai.010G183800, Gorai.001G122400, Gorai.007G355200, Gorai.005G248000, Gorai.013G177100, Gorai.002G141900, Gorai.010G230300, Gorai.013G188600, Gorai.010G031700, Gorai.011G025300, Gorai.008G052100, Gorai.006G228700, Gorai.006G174700, Gorai.009G222500, Gorai.006G163200, Gorai.012G109800, Gorai.009G052900, Gorai.005G153600, Gorai.012G112800, Gorai.010G181100,
Gorai.010G033200, Gorai.011G053900, Gorai.006G269200, Gorai.001G040600, Gorai.007G026200, Gorai.008G236800, Gorai.002G215600, Gorai.010G054900, Gorai.006G077500, Gorai.013G019200, Gorai.009G185500, Gorai.009G158100, Gorai.010G098700, Gorai.009G199300, Gorai.007G059200, Gorai.004G015900, Gorai.002G086000, Gorai.007G184600, Gorai.012G021800, Gorai.009G163800, Gorai.001G214600, Gorai.001G234100, Gorai.006G073300, Gorai.013G174600, Gorai.009G391100,
Gorai.011G070200, Gorai.007G151200, Gorai.012G025900, Gorai.012G182800, Gorai.013G238300, Gorai.002G023600, Gorai.013G136500, Gorai.011G167400, Gorai.009G434600, Gorai.011G248300, Gorai.004G095100, Gorai.001G187900, Gorai.002G016600, Gorai.002G053500, Gorai.008G162900, Gorai.011G124700, Gorai.013G028900, Gorai.004G045300, Gorai.001G122500, Gorai.011G189900, Gorai.013G096100, Gorai.011G162900, Gorai.008G099700, Gorai.011G270500, Gorai.008G082000,
Gorai.008G076000, Gorai.002G057900, Gorai.011G116800, Gorai.002G065300, Gorai.008G265100, Gorai.013G170100, Gorai.009G252500, Gorai.009G363600, Gorai.007G233400, Gorai.006G120500, Gorai.005G192000, Gorai.007G250400, Gorai.011G098600, Gorai.008G052500, Gorai.007G066200, Gorai.007G186700, Gorai.008G235300, Gorai.004G149300, Gorai.009G073600, Gorai.012G168000, Gorai.009G313000, Gorai.013G023500, Gorai.005G226100, Gorai.005G203200, Gorai.012G071800,
Gorai.002G025900, Gorai.005G249100, Gorai.009G259500, Gorai.011G234900, Gorai.008G154100, Gorai.009G286500, Gorai.013G017200, Gorai.006G163600, Gorai.013G255400, Gorai.012G078000, Gorai.013G100500, Gorai.010G071200, Gorai.005G069700, Gorai.006G215500, Gorai.004G160000, Gorai.004G114200, Gorai.009G406200, Gorai.009G251100, Gorai.001G176500, Gorai.002G175600, Gorai.005G227500, Gorai.002G176800, Gorai.006G116600, Gorai.004G051100, Gorai.010G035900,
Gorai.008G283200, Gorai.001G192200, Gorai.002G126300, Gorai.005G231600, Gorai.004G184200, Gorai.003G169900, Gorai.008G218200, Gorai.012G174000, Gorai.008G085900, Gorai.007G164400, Gorai.004G264200, Gorai.004G249300, Gorai.013G255000, Gorai.009G352900, Gorai.007G376100, Gorai.009G311300, Gorai.011G179700, Gorai.005G144000, Gorai.009G019900, Gorai.002G181100, Gorai.008G092700, Gorai.003G184600, Gorai.004G067900, Gorai.001G199200, Gorai.004G179300,
Gorai.006G193600, Gorai.012G050700, Gorai.006G199500, Gorai.009G175900, Gorai.001G237700, Gorai.005G033700, Gorai.010G233800, Gorai.004G123100, Gorai.006G062600, Gorai.010G076800, Gorai.011G291200, Gorai.009G053400, Gorai.013G185500, Gorai.011G115200, Gorai.003G022900, Gorai.009G277600, Gorai.010G162300, Gorai.010G036900, Gorai.008G131300, Gorai.009G313800, Gorai.001G239600, Gorai.001G213200, Gorai.006G088000, Gorai.006G163400, Gorai.004G147800,
Gorai.004G119200, Gorai.009G083500, Gorai.013G065200, Gorai.007G254900, Gorai.004G095300, Gorai.009G154500, Gorai.012G093600, Gorai.001G139000, Gorai.007G234000, Gorai.010G148400, Gorai.006G233400, Gorai.007G167100, Gorai.013G103400, Gorai.004G242900, Gorai.011G291900, Gorai.012G146000, Gorai.010G171800, Gorai.003G160800, Gorai.011G051600, Gorai.004G065700, Gorai.003G083200, Gorai.013G135600, Gorai.007G127300, Gorai.004G104900, Gorai.007G015000,
Gorai.001G187000, Gorai.013G042800, Gorai.011G224200, Gorai.007G356100, Gorai.001G180100, Gorai.003G161800, Gorai.009G220300, Gorai.006G116700, Gorai.003G026500, Gorai.003G097500, Gorai.009G012500, Gorai.003G076600, Gorai.011G026200, Gorai.011G117700, Gorai.007G354300, Gorai.009G036200, Gorai.011G013400, Gorai.009G384500, Gorai.001G167200, Gorai.012G014700, Gorai.013G088200, Gorai.013G009400, Gorai.002G102100, Gorai.009G196000, Gorai.009G450600,
Gorai.012G023400, Gorai.007G267400, Gorai.007G223500, Gorai.006G122900, Gorai.002G232300, Gorai.013G111700, Gorai.004G189200, Gorai.004G005400, Gorai.011G255700, Gorai.003G129400, Gorai.005G005500, Gorai.004G016000, Gorai.001G079200, Gorai.007G283200, Gorai.004G058200, Gorai.002G019800, Gorai.009G072500, Gorai.009G382300, Gorai.004G134100, Gorai.010G123900, Gorai.002G036500, Gorai.009G152400, Gorai.001G184900, Gorai.008G171600, Gorai.012G045900,
Gorai.006G222800, Gorai.005G218100
